L-kynurenine degradation in Urechidicola croceus

Class: Amino-acid degradation. Proteins placed by automatic annotation (unreviewed entries).

Sub-pathway: L-alanine and anthranilate from L-kynurenine
Step 1 of 1: kynureninase (EC 3.7.1.3). Genes: kynU (LPB138_06145, A0A1D8P6T5)
  L-kynurenine + H2O = anthranilate + L-alanine + H(+) [RHEA:16813]
  3-hydroxy-L-kynurenine + H2O = 3-hydroxyanthranilate + L-alanine + H(+) [RHEA:25143]
